Organism: Pisum sativum
Source: MapMan bin assignment (PLAZA 5.0)

Genes assigned to this bin (1):
- Psat6g092280

MapMan bin: Cell wall organisation > sporopollenin > biosynthesis > fatty acyl-CoA reductase (MS2)
Identifier: 21.8.1.4
Parent bin: Cell wall organisation > sporopollenin > biosynthesis
